A KEGG organism pathway
Organism: Chryseobacterium piperi (Prokaryotes > Bacteria > Bacteroidota > Chryseobacterium)
Genes are placed on KEGG's reference pathway by orthology. The organism may not use every step.

Reaction sequence 1 (genes listed for only part of it)
1. GTP => 2,5-Diamino-6-(5-phospho-D-ribosylamino)pyrimidin-4(3H)-one. GTP + 4 H2O <=> Formate + 2,5-Diamino-6-(5-phospho-D-ribosylamino)pyrimidin-4(3H)-one + 2 Orthophosphate (R00425, EC 3.5.4.25). Catalysed by GTP cyclohydrolase II: ribA (CJF12_11645); 3,4-dihydroxy 2-butanone 4-phosphate synthase / GTP cyclohydrolase II: ribB (CJF12_18210).
2. 2,5-Diamino-6-(5-phospho-D-ribosylamino)pyrimidin-4(3H)-one => 5-Amino-6-(5'-phosphoribosylamino)uracil. 2,5-Diamino-6-(5-phospho-D-ribosylamino)pyrimidin-4(3H)-one + H2O <=> 5-Amino-6-(5'-phosphoribosylamino)uracil + Ammonia (R03459, EC 3.5.4.26). Catalysed by diaminohydroxyphosphoribosylaminopyrimidine deaminase / 5-amino-6-(5-phosphoribosylamino)uracil reductase: ribD (CJF12_10710).
3. 5-Amino-6-(5'-phosphoribosylamino)uracil => 5-Amino-6-(5'-phospho-D-ribitylamino)uracil. 5-Amino-6-(5'-phospho-D-ribitylamino)uracil + NADP+ <=> 5-Amino-6-(5'-phosphoribosylamino)uracil + NADPH + H+ (R03458, EC 1.1.1.193). Catalysed by diaminohydroxyphosphoribosylaminopyrimidine deaminase / 5-amino-6-(5-phosphoribosylamino)uracil reductase: ribD.
4. 5-Amino-6-(5'-phospho-D-ribitylamino)uracil => 5-Amino-6-(1-D-ribitylamino)uracil. Reaction R07280. No gene is listed for this step.
5. New starting compound: D-Ribulose 5-phosphate => L-3,4-Dihydroxybutan-2-one 4-phosphate. D-Ribulose 5-phosphate <=> L-3,4-Dihydroxybutan-2-one 4-phosphate + Formate (R07281, EC 4.1.99.12). Catalysed by 3,4-dihydroxy 2-butanone 4-phosphate synthase: ribB (CJF12_17385); 3,4-dihydroxy 2-butanone 4-phosphate synthase / GTP cyclohydrolase II: ribB.
6. 5-Amino-6-(1-D-ribitylamino)uracil + L-3,4-Dihydroxybutan-2-one 4-phosphate => 6,7-Dimethyl-8-(D-ribityl)lumazine. 5-Amino-6-(1-D-ribitylamino)uracil + L-3,4-Dihydroxybutan-2-one 4-phosphate <=> 6,7-Dimethyl-8-(D-ribityl)lumazine + 2 H2O + Orthophosphate (R04457, EC 2.5.1.78). Catalysed by 6,7-dimethyl-8-ribityllumazine synthase: CJF12_13630.
7. 6,7-Dimethyl-8-(D-ribityl)lumazine => Riboflavin. 2 6,7-Dimethyl-8-(D-ribityl)lumazine <=> Riboflavin + 5-Amino-6-(1-D-ribitylamino)uracil (R00066, EC 2.5.1.9). Catalysed by riboflavin synthase: CJF12_16555.
8. Riboflavin => FMN. ATP + Riboflavin <=> ADP + FMN (R00549, EC 2.7.1.26). Catalysed by riboflavin kinase / FMN adenylyltransferase: CJF12_03435.
9. FMN => FAD. ATP + FMN <=> Diphosphate + FAD (R00161, EC 2.7.7.2). Catalysed by riboflavin kinase / FMN adenylyltransferase: CJF12_03435.

Further reactions
  Prenol => Dimethylallyl phosphate. Prenol + ATP <=> Dimethylallyl phosphate + ADP (R12897, EC 2.7.1.-). Catalysed by hydroxyethylthiazole kinase: CJF12_09710.

The pathway described above: Riboflavin metabolism - Chryseobacterium piperi
KEGG pathway cpip00740
Class: Metabolism > Metabolism of cofactors and vitamins
